plasmalogen biosynthesis I (aerobic) in Hypericibacter adhaerens
Subsystem of Hypericibacter-adhaerens (paromita98/RECONSTRUCTION-OF-GENOME-SCALE-METABOLIC-MODEL), a genome-scale metabolic model of Hypericibacter adhaerens. It holds 22 reactions and 1 gene.

1. ATP:choline phosphotransferase, EC 2.7.1.32
   Choline + ATP => H+ + ADP + Phosphocholine  (cytosol)
   Genes: NZ_CP042582_1_601914_600991

2. ATP:ethanolamine O-phosphotransferase, EC 2.7.1.82
   ATP + Aminoethanol => H+ + ADP + Phosphoethanolamine  (cytosol)
   Genes: NZ_CP042582_1_601914_600991

3. 1-Palmitoylglycerol-3-phosphate:NADP+ oxidoreductase, EC 1.1.1.101
   NADP + 1-Palmitoylglycerol 3-phosphate <=> NADPH + Palmitoylglycerone phosphate  (cytosol)

4. Acyl-CoA:glycerone-phosphate O-acyltransferase, EC 2.3.1.42
   Glycerone-phosphate + Acyl-CoA => CoA + Acylglycerone phosphate  (cytosol)

5. Acyl-CoA:2-acyl-sn-glycerol-3-phosphate O-acyltransferase, EC 2.3.1.51
   Acyl-CoA + 2-Acyl-sn-glycerol 3-phosphate => H+ + CoA + 1,2-diacyl-sn-glycerol 3-phosphate  (cytosol)

6. rxn06663, EC 1.1.1.101
   NADP + 1-Alkyl-sn-glycero-3-phosphate <=> H+ + NADPH + O-Alkylglycerone phosphate  (cytosol)

7. 1-tetradecanoyl-sn-glycerol 3-phosphate O-acyltransferase (n-C12:0), EC 2.3.1.51
   H+ + Dodecanoyl-ACP + 1-dodecanoyl-sn-glycerol 3-phosphate => ACP + 1,2-didodecanoyl-sn-glycerol 3-phosphate  (cytosol)

8. 1-tetradecanoyl-sn-glycerol 3-phosphate O-acyltransferase (n-C14:0), EC 2.3.1.51
   H+ + Myristoyl-ACP + 1-tetradecanoyl-sn-glycerol 3-phosphate <=> ACP + 1,2-ditetradecanoyl-sn-glycerol 3-phosphate  (cytosol)

9. 1-tetradec-7-enoyl-sn-glycerol 3-phosphate O-acyltransferase (n-C14:1), EC 2.3.1.51
   Tetradecenoyl-ACP + 1-tetradec-7-enoyl-sn-glycerol 3-phosphate => ACP + 1,2-ditetradec-7-enoyl-sn-glycerol 3-phosphate  (cytosol)

10. 1-hexadecanoyl-sn-glycerol 3-phosphate O-acyltransferase (n-C16:0), EC 2.3.1.51
   Palmitoyl-ACP + 1-hexadecanoyl-sn-glycerol 3-phosphate => ACP + 1,2-dihexadecanoyl-sn-glycerol 3-phosphate  (cytosol)

11. 1-hexadec-7-enoyl-sn-glycerol 3-phosphate O-acyltransferase (n-C16:1), EC 2.3.1.51
   Hexadecenoyl-ACP + 1-hexadec-9-enoyl-sn-glycerol 3-phosphate => ACP + 1,2-dihexadec-9-enoyl-sn-glycerol 3-phosphate  (cytosol)

12. 1-octadecanoyl-sn-glycerol 3-phosphate O-acyltransferase (n-C18:0), EC 2.3.1.51
   H+ + Octadecanoyl-ACP + 1-octadecanoyl-sn-glycerol 3-phosphate => ACP + 1,2-dioctadecanoyl-sn-glycerol 3-phosphate  (cytosol)

13. 1-octadec-7-enoyl-sn-glycerol 3-phosphate O-acyltransferase (n-C18:1), EC 2.3.1.51
   Octadecenoyl-ACP + 1-octadec-11-enoyl-sn-glycerol 3-phosphate => ACP + 1,2-dioctadec-11-enoyl-sn-glycerol 3-phosphate  (cytosol)

14. palmitoyl-1-acylglycerol-3-phosphate O-acyltransferase, EC 2.3.1.51
   Palmitoyl-CoA + 1-hexadecanoyl-sn-glycerol 3-phosphate => CoA + 1,2-dihexadecanoyl-sn-glycerol 3-phosphate  (cytosol)

15. myristoyl-1-acylglycerol-3-phosphate O-acyltransferase, EC 2.3.1.51
   H+ + Myristoyl-CoA + 1-tetradecanoyl-sn-glycerol 3-phosphate => CoA + 1,2-ditetradecanoyl-sn-glycerol 3-phosphate  (cytosol)

16. stearoyl-1-acylglycerol-3-phosphate O-acyltransferase, EC 2.3.1.51
   H+ + strcoa + 1-octadecanoyl-sn-glycerol 3-phosphate => CoA + 1,2-dioctadecanoyl-sn-glycerol 3-phosphate  (cytosol)

17. isoheptadecanoyl-1-acylglycerol-3-phosphate O-acyltransferase, EC 2.3.1.51
   fa11coa + 1-isoheptadecanoyl-sn-glycerol 3-phosphate => H+ + CoA + 1,2-diisoheptadecanoyl-sn-glycerol 3-phosphate  (cytosol)

18. anteisoheptadecanoyl-1-acylglycerol-3-phosphate O-acyltransferase, EC 2.3.1.51
   fa12coa + 1-anteisoheptadecanoyl-sn-glycerol 3-phosphate => H+ + CoA + 1,2-dianteisoheptadecanoyl-sn-glycerol 3-phosphate  (cytosol)

19. isotetradecanoyl-1-acylglycerol-3-phosphate O-acyltransferase, EC 2.3.1.51
   fa1coa + 1-isotetradecanoyl-sn-glycerol 3-phosphate => H+ + CoA + 1,2-diisotetradecanoyl-sn-glycerol 3-phosphate  (cytosol)

20. isopentadecanoyl-1-acylglycerol-3-phosphate O-acyltransferase, EC 2.3.1.51
   fa3coa + 1-isopentadecanoyl-sn-glycerol 3-phosphate => H+ + CoA + 1,2-diisopentadecanoyl-sn-glycerol 3-phosphate  (cytosol)

21. anteisopentadecanoyl-1-acylglycerol-3-phosphate O-acyltransferase, EC 2.3.1.51
   fa4coa + 1-anteisopentadecanoyl-sn-glycerol 3-phosphate => H+ + CoA + 1,2-dianteisopentadecanoyl-sn-glycerol 3-phosphate  (cytosol)

22. isohexadecanoyl-1-acylglycerol-3-phosphate O-acyltransferase, EC 2.3.1.51
   fa6coa + 1-isohexadecanoyl-sn-glycerol 3-phosphate => H+ + CoA + 1,2-diisohexadecanoyl-sn-glycerol 3-phosphate  (cytosol)